Organism: Desulfuromonas soudanensis. Proteins placed by automatic annotation (unreviewed entries).

Sub-pathway: 2-hydroxy-3-oxobutyl phosphate from D-ribulose 5-phosphate
Step 1 of 1: 3,4-dihydroxy-2-butanone-4-phosphate synthase (EC 4.1.99.12); GTP cyclohydrolase II (EC 3.5.4.25). Genes: ribA (DSOUD_2023, A0A0M4D176)
  D-ribulose 5-phosphate = (2S)-2-hydroxy-3-oxobutyl phosphate + formate + H(+) [RHEA:18457]
  GTP + 4 H2O = 2,5-diamino-6-hydroxy-4-(5-phosphoribosylamino)-pyrimidine + formate + 2 phosphate + 3 H(+) [RHEA:23704]

Sub-pathway: 5-amino-6-(D-ribitylamino)uracil from GTP
Step 2 of 4: diaminohydroxyphosphoribosylaminopyrimidine deaminase (EC 3.5.4.26); 5-amino-6-(5-phosphoribosylamino)uracil reductase (EC 1.1.1.193). Genes: ribD (DSOUD_2025, A0A0M4D9U6)
  2,5-diamino-6-hydroxy-4-(5-phosphoribosylamino)-pyrimidine + H2O + H(+) = 5-amino-6-(5-phospho-D-ribosylamino)uracil + NH4(+) [RHEA:21868]
  5-amino-6-(5-phospho-D-ribitylamino)uracil + NADP(+) = 5-amino-6-(5-phospho-D-ribosylamino)uracil + NADPH + H(+) [RHEA:17845]

Sub-pathway: riboflavin from 2-hydroxy-3-oxobutyl phosphate and 5-amino-6-(D-ribitylamino)uracil
Step 1 of 2: 6,7-dimethyl-8-ribityllumazine synthase (EC 2.5.1.78). Genes: ribH (DSOUD_2022, A0A0M3QFT5)
  (2S)-2-hydroxy-3-oxobutyl phosphate + 5-amino-6-(D-ribitylamino)uracil = 6,7-dimethyl-8-(1-D-ribityl)lumazine + phosphate + 2 H2O + H(+) [RHEA:26152]

Pathway: riboflavin biosynthesis (cofactor biosynthesis) in Desulfuromonas soudanensis.
